Organism: Capsicum annuum
Source: MapMan bin assignment (PLAZA 5.0)

Genes assigned to this bin (1):
- CAN.G153.18

MapMan bin: RNA processing > RNA surveillance > exosome complex > associated co-factor activities > Nuclear Exosome Targeting (NEXT) activation complex > component ZCCHC8
Identifier: 16.4.1.2.3.3
Parent bin: RNA processing > RNA surveillance > exosome complex > associated co-factor activities > Nuclear Exosome Targeting (NEXT) activation complex
